Clusters of the STRING functional association network
Organism: Roseomonas mucosa

Mixed, incl. UspA, and Sulfite exporter TauE/SafE: ONH84994.1 (Universal stress protein); ONH84999.1 (Hypothetical protein); ONH84368.1 (Ubiquinol-cytochrome C chaperone); ONH84369.1 (Hypothetical protein); ONH82615.1 (Permease)
Mixed, incl. Major facilitator, sugar transporter-like, and Protein of unknown function DUF1194: ONH83436.1 (Hypothetical protein); ONH83437.1 (Phosphoribosyltransferase); ONH83130.1 (Hypothetical protein); ONH81185.1 (EamA family transporter); ygcS (MFS transporter)
Mixed, incl. MOSC domain, and Fatty acid desaturase: ONH84112.1 (Hypothetical protein); ONH84113.1 (Nucleoside 2-deoxyribosyltransferase); ONH82640.1 (GNAT family N-acetyltransferase); ONH82361.1 (MOSC domain-containing protein); intS (Type I methionyl aminopeptidase); ONH81828.1 (Fatty acid desaturase)
Mixed, incl. Glucan biosynthetic process, and Establishment of localization in cell: ONH85016.1 (Hypothetical protein); opgG (Glucan biosynthesis protein D); opgH (Glucan biosynthesis glucosyltransferase H); ONH85028.1 (Hypothetical protein); ONH85224.1 (Alanine racemase); ONH85225.1 (Hypothetical protein); ONH85229.1 (Hypothetical protein); ONH85230.1 (Hypothetical protein); ONH84663.1 (Hypothetical protein); ONH84647.1 (Hypothetical protein); gltX1 (glutamate--tRNA ligase); cysS (cysteine--tRNA ligase); ONH84206.1 (AI-2E family transporter); MdoH (Glucosyltransferase MdoH family protein); ONH82807.1 (Hypothetical protein); ONH82493.1 (Glucosyltransferase MdoH family protein); ONH82204.1 (Antibiotic biosynthesis monooxygenase); ONH82045.1 (Hypothetical protein); ONH81281.1 (Transcriptional regulator)
Mixed, incl. Glucan biosynthetic process, and Tim44-like domain: ONH85016.1 (Hypothetical protein); opgG (Glucan biosynthesis protein D); opgH (Glucan biosynthesis glucosyltransferase H); ONH84663.1 (Hypothetical protein); ONH84647.1 (Hypothetical protein); gltX1 (glutamate--tRNA ligase); cysS (cysteine--tRNA ligase); ONH84206.1 (AI-2E family transporter); MdoH (Glucosyltransferase MdoH family protein); ONH82807.1 (Hypothetical protein); ONH82493.1 (Glucosyltransferase MdoH family protein); ONH82204.1 (Antibiotic biosynthesis monooxygenase); ONH82045.1 (Hypothetical protein)
Mixed, incl. Tim44-like domain, and glutamyl-tRNA aminoacylation: ONH84663.1 (Hypothetical protein); ONH84647.1 (Hypothetical protein); gltX1 (glutamate--tRNA ligase); cysS (cysteine--tRNA ligase); ONH84206.1 (AI-2E family transporter); ONH82807.1 (Hypothetical protein); ONH82045.1 (Hypothetical protein)
Glucan biosynthetic process: opgG (Glucan biosynthesis protein D); opgH (Glucan biosynthesis glucosyltransferase H); MdoH (Glucosyltransferase MdoH family protein); ONH82493.1 (Glucosyltransferase MdoH family protein); ONH82204.1 (Antibiotic biosynthesis monooxygenase)
Mixed, incl. D-serine dehydratase-like domain, and Gamma-glutamyl cyclotransferase, AIG2-like: ONH85028.1 (Hypothetical protein); ONH85224.1 (Alanine racemase); ONH85225.1 (Hypothetical protein); ONH85229.1 (Hypothetical protein); ONH85230.1 (Hypothetical protein); ONH81281.1 (Transcriptional regulator)
Mixed, incl. RecF/RecN/SMC, N-terminal, and DSBA-like thioredoxin domain: bioY2 (BioY protein); ONH83570.1 (Hypothetical protein); ONH83569.1 (Disulfide bond formation protein DsbA); smc (Hypothetical protein); ONH83528.1 (Multidrug ABC transporter ATP-binding protein); ONH83529.1 (Hypothetical protein); ONH81220.1 (Hypothetical protein); ONH81218.1 (Hypothetical protein); ONH81221.1 (Hypothetical protein); ONH81219.1 (Hypothetical protein)
Mixed, incl. DSBA-like thioredoxin domain, and Vitamin transmembrane transport: bioY2 (BioY protein); ONH83570.1 (Hypothetical protein); ONH83569.1 (Disulfide bond formation protein DsbA); ONH83528.1 (Multidrug ABC transporter ATP-binding protein); ONH83529.1 (Hypothetical protein)
Mixed, incl. RecF/RecN/SMC, N-terminal, and Segregation and condensation protein A: smc (Hypothetical protein); ONH81220.1 (Hypothetical protein); ONH81218.1 (Hypothetical protein); ONH81221.1 (Hypothetical protein); ONH81219.1 (Hypothetical protein)
Mixed, incl. Extrinsic component of membrane, and AAA domain: apaG (Co2+/Mg2+ efflux protein ApaG); ApbC (Sodium:proton antiporter); ONH83966.1 (Hypothetical protein); ONH83725.1 (Hypothetical protein); ONH83704.1 (Hypothetical protein); ONH83705.1 (Peptidase S16); ONH82159.1 (UDP-2,3-diacylglucosamine hydrolase); ONH82160.1 (Alpha-mannosyltransferase); ONH81308.1 (Hypothetical protein); ONH81090.1 (UDP-2,3-diacylglucosamine hydrolase)
Mixed, incl. AAA domain, and Lon protease, N-terminal domain: ApbC (Sodium:proton antiporter); ONH83966.1 (Hypothetical protein); ONH83725.1 (Hypothetical protein); ONH83704.1 (Hypothetical protein); ONH83705.1 (Peptidase S16)
Flagellar assembly, and Taxis: flhF (Hypothetical protein); flhA (Flagellar biosynthesis protein FlhA); zraR_1 (Sigma-54-dependent Fis family transcriptional regulator); fliN (Flagellar motor switch protein FliN); ONH85033.1 (Hypothetical protein); FliG (Flagellar motor switch protein FliG); FliF (Flagellar M-ring protein FliF); ONH85036.1 (Hypothetical protein); ONH85037.1 (Hypothetical protein); flgE (Hypothetical protein); flgK (Flagellar hook-associated protein FlgK); ONH85040.1 (Hypothetical protein); ONH85041.1 (Flagellar biosynthesis repressor FlbT); ONH85042.1 (Hypothetical protein); ONH85043.1 (Hypothetical protein); ONH85044.1 (Hypothetical protein); motB_2 (Hypothetical protein); flgI (Flagellar biosynthesis protein FlgA); ONH84668.1 (Chemotaxis protein chel); ONH84752.1 (Hybrid sensor histidine kinase/response regulator); ONH84644.1 (Hypothetical protein); cheB (Chemotaxis response regulator protein-glutamate methylesterase); ONH84286.1 (Hybrid sensor histidine kinase/response regulator); ONH84287.1 (Methyl-accepting chemotaxis protein); ONH84288.1 (Hypothetical protein); ONH84289.1 (Protein-glutamate methyltransferase); ONH84329.1 (Chemotaxis protein CheW); ONH83980.1 (Hypothetical protein); cheY_1 (Two-component system response regulator); ONH83982.1 (Hypothetical protein); fliM (Flagellar motor switch protein FliM); fliL (Hypothetical protein); flgF (Flagellar biosynthesis protein FlgF); FlgG (Flagellar basal-body rod protein FlgG); FlgA (Flagella basal body P-ring formation protein FlgA); flgH (Flagellar basal body L-ring protein); flhB (Hypothetical protein); ONH83362.1 (Flagellar biosynthetic protein FliR); ONH83378.1 (Flagellar biosynthetic protein FliQ); fliE (Flagellar hook-basal body complex protein FliE); flgC (Flagellar basal body rod protein FlgC); flgB (Flagellar biosynthesis protein FlgB); fliP (Flagellar biosynthetic protein FliP); ONH82470.1 (Hypothetical protein); MotA (Flagellar motor stator protein MotA); ONH81951.1 (Hypothetical protein); fliI (Flagellum-specific ATP synthase FliI); ONH81726.1 (Chemotaxis protein CheR); cheB-2 (Chemotaxis response regulator protein-glutamate methylesterase); cheY_3 (Two-component system response regulator); ONH81729.1 (Chemotaxis protein CheW); ONH81731.1 (Hybrid sensor histidine kinase/response regulator)
Flagellar assembly, and Cell projection organization: flhF (Hypothetical protein); flhA (Flagellar biosynthesis protein FlhA); zraR_1 (Sigma-54-dependent Fis family transcriptional regulator); fliN (Flagellar motor switch protein FliN); ONH85033.1 (Hypothetical protein); FliG (Flagellar motor switch protein FliG); FliF (Flagellar M-ring protein FliF); ONH85036.1 (Hypothetical protein); ONH85037.1 (Hypothetical protein); flgE (Hypothetical protein); flgK (Flagellar hook-associated protein FlgK); ONH85040.1 (Hypothetical protein); ONH85041.1 (Flagellar biosynthesis repressor FlbT); ONH85042.1 (Hypothetical protein); ONH85043.1 (Hypothetical protein); ONH85044.1 (Hypothetical protein); motB_2 (Hypothetical protein); flgI (Flagellar biosynthesis protein FlgA); ONH84668.1 (Chemotaxis protein chel); ONH83982.1 (Hypothetical protein); fliM (Flagellar motor switch protein FliM); fliL (Hypothetical protein); flgF (Flagellar biosynthesis protein FlgF); FlgG (Flagellar basal-body rod protein FlgG); FlgA (Flagella basal body P-ring formation protein FlgA); flgH (Flagellar basal body L-ring protein); flhB (Hypothetical protein); ONH83362.1 (Flagellar biosynthetic protein FliR); ONH83378.1 (Flagellar biosynthetic protein FliQ); fliE (Flagellar hook-basal body complex protein FliE); flgC (Flagellar basal body rod protein FlgC); flgB (Flagellar biosynthesis protein FlgB); fliP (Flagellar biosynthetic protein FliP); ONH82470.1 (Hypothetical protein); MotA (Flagellar motor stator protein MotA); fliI (Flagellum-specific ATP synthase FliI)
Flagellar assembly, and Cell projection organization: flhF (Hypothetical protein); flhA (Flagellar biosynthesis protein FlhA); zraR_1 (Sigma-54-dependent Fis family transcriptional regulator); fliN (Flagellar motor switch protein FliN); ONH85033.1 (Hypothetical protein); FliG (Flagellar motor switch protein FliG); FliF (Flagellar M-ring protein FliF); ONH85036.1 (Hypothetical protein); ONH85037.1 (Hypothetical protein); flgE (Hypothetical protein); flgK (Flagellar hook-associated protein FlgK); motB_2 (Hypothetical protein); flgI (Flagellar biosynthesis protein FlgA); ONH84668.1 (Chemotaxis protein chel); ONH83982.1 (Hypothetical protein); fliM (Flagellar motor switch protein FliM); fliL (Hypothetical protein); flgF (Flagellar biosynthesis protein FlgF); FlgG (Flagellar basal-body rod protein FlgG); FlgA (Flagella basal body P-ring formation protein FlgA); flgH (Flagellar basal body L-ring protein); flhB (Hypothetical protein); ONH83362.1 (Flagellar biosynthetic protein FliR); ONH83378.1 (Flagellar biosynthetic protein FliQ); fliE (Flagellar hook-basal body complex protein FliE); flgC (Flagellar basal body rod protein FlgC); flgB (Flagellar biosynthesis protein FlgB); fliP (Flagellar biosynthetic protein FliP); ONH82470.1 (Hypothetical protein); MotA (Flagellar motor stator protein MotA); fliI (Flagellum-specific ATP synthase FliI)
Cell projection, and Cell projection organization: fliN (Flagellar motor switch protein FliN); ONH85033.1 (Hypothetical protein); FliG (Flagellar motor switch protein FliG); FliF (Flagellar M-ring protein FliF); ONH85036.1 (Hypothetical protein); ONH85037.1 (Hypothetical protein); flgE (Hypothetical protein); flgK (Flagellar hook-associated protein FlgK); flgI (Flagellar biosynthesis protein FlgA); ONH84668.1 (Chemotaxis protein chel); ONH83982.1 (Hypothetical protein); fliM (Flagellar motor switch protein FliM); fliL (Hypothetical protein); flgF (Flagellar biosynthesis protein FlgF); FlgG (Flagellar basal-body rod protein FlgG); FlgA (Flagella basal body P-ring formation protein FlgA); flgH (Flagellar basal body L-ring protein); flhB (Hypothetical protein); ONH83362.1 (Flagellar biosynthetic protein FliR); ONH83378.1 (Flagellar biosynthetic protein FliQ); fliE (Flagellar hook-basal body complex protein FliE); flgC (Flagellar basal body rod protein FlgC); flgB (Flagellar biosynthesis protein FlgB); fliP (Flagellar biosynthetic protein FliP); fliI (Flagellum-specific ATP synthase FliI)
Bacterial-type flagellum basal body, and Bacterial-type flagellum hook: fliN (Flagellar motor switch protein FliN); ONH85033.1 (Hypothetical protein); FliG (Flagellar motor switch protein FliG); FliF (Flagellar M-ring protein FliF); ONH85036.1 (Hypothetical protein); flgE (Hypothetical protein); flgK (Flagellar hook-associated protein FlgK); flgI (Flagellar biosynthesis protein FlgA); fliM (Flagellar motor switch protein FliM); flgF (Flagellar biosynthesis protein FlgF); FlgG (Flagellar basal-body rod protein FlgG); flgH (Flagellar basal body L-ring protein); flhB (Hypothetical protein); ONH83362.1 (Flagellar biosynthetic protein FliR); ONH83378.1 (Flagellar biosynthetic protein FliQ); fliE (Flagellar hook-basal body complex protein FliE); flgC (Flagellar basal body rod protein FlgC); flgB (Flagellar biosynthesis protein FlgB); fliP (Flagellar biosynthetic protein FliP); fliI (Flagellum-specific ATP synthase FliI)
Bacterial flagellum, and Bacterial-type flagellum hook: fliN (Flagellar motor switch protein FliN); ONH85033.1 (Hypothetical protein); FliG (Flagellar motor switch protein FliG); FliF (Flagellar M-ring protein FliF); ONH85036.1 (Hypothetical protein); flgE (Hypothetical protein); flgK (Flagellar hook-associated protein FlgK); flgI (Flagellar biosynthesis protein FlgA); fliM (Flagellar motor switch protein FliM); FlgG (Flagellar basal-body rod protein FlgG); flgH (Flagellar basal body L-ring protein); fliE (Flagellar hook-basal body complex protein FliE); flgC (Flagellar basal body rod protein FlgC); flgB (Flagellar biosynthesis protein FlgB); fliI (Flagellum-specific ATP synthase FliI)
Bacterial flagellum: FliF (Flagellar M-ring protein FliF); ONH85036.1 (Hypothetical protein); flgE (Hypothetical protein); flgK (Flagellar hook-associated protein FlgK); flgI (Flagellar biosynthesis protein FlgA); FlgG (Flagellar basal-body rod protein FlgG); flgH (Flagellar basal body L-ring protein); fliE (Flagellar hook-basal body complex protein FliE); flgC (Flagellar basal body rod protein FlgC); flgB (Flagellar biosynthesis protein FlgB)
Bacterial-type flagellum basal body, distal rod, and Flagellar basal body rod protein, conserved site: FliF (Flagellar M-ring protein FliF); flgI (Flagellar biosynthesis protein FlgA); FlgG (Flagellar basal-body rod protein FlgG); flgH (Flagellar basal body L-ring protein); flgC (Flagellar basal body rod protein FlgC)
Cytoskeletal motor activity: fliN (Flagellar motor switch protein FliN); ONH85033.1 (Hypothetical protein); FliG (Flagellar motor switch protein FliG); fliM (Flagellar motor switch protein FliM); fliI (Flagellum-specific ATP synthase FliI)
Cell projection organization: ONH85037.1 (Hypothetical protein); ONH84668.1 (Chemotaxis protein chel); ONH83982.1 (Hypothetical protein); fliL (Hypothetical protein); FlgA (Flagella basal body P-ring formation protein FlgA)
Flagellin, and mRNA binding: ONH85040.1 (Hypothetical protein); ONH85041.1 (Flagellar biosynthesis repressor FlbT); ONH85042.1 (Hypothetical protein); ONH85043.1 (Hypothetical protein); ONH85044.1 (Hypothetical protein)
Taxis, and MCP methyltransferase, CheR-type: ONH84752.1 (Hybrid sensor histidine kinase/response regulator); ONH84644.1 (Hypothetical protein); cheB (Chemotaxis response regulator protein-glutamate methylesterase); ONH84286.1 (Hybrid sensor histidine kinase/response regulator); ONH84287.1 (Methyl-accepting chemotaxis protein); ONH84288.1 (Hypothetical protein); ONH84289.1 (Protein-glutamate methyltransferase); ONH84329.1 (Chemotaxis protein CheW); ONH81726.1 (Chemotaxis protein CheR); cheB-2 (Chemotaxis response regulator protein-glutamate methylesterase); ONH81729.1 (Chemotaxis protein CheW); ONH81731.1 (Hybrid sensor histidine kinase/response regulator)
CheW-like domain, and Demethylation: ONH84752.1 (Hybrid sensor histidine kinase/response regulator); ONH84644.1 (Hypothetical protein); cheB (Chemotaxis response regulator protein-glutamate methylesterase); ONH81729.1 (Chemotaxis protein CheW); ONH81731.1 (Hybrid sensor histidine kinase/response regulator)
RNA catabolic process, and 3-5 exonuclease activity: pnp (Polyribonucleotide nucleotidyltransferase); ONH85240.1 (RNA helicase); ppiA (Peptidylprolyl isomerase); rnr (Ribonuclease R); typA (GTP-binding protein TypA); HrpB (ATP-dependent helicase HrpB); ONH83607.1 (RNA helicase); ONH83420.1 (DNA helicase); rnd_1 (aspartate--tRNA ligase); rnd_2 (3'-5' exonuclease); deaD (Helicase); rne (Hypothetical protein); rph (Ribonuclease PH)
His Kinase A (phosphoacceptor) domain, and OmpR/PhoB-type DNA-binding domain: ONH85113.1 (Hybrid sensor histidine kinase/response regulator); ONH85001.1 (Hybrid sensor histidine kinase/response regulator); cph2_4 (Two-component system response regulator); ONH84943.1 (Hypothetical protein); ONH84696.1 (Hypothetical protein); ONH84719.1 (Hybrid sensor histidine kinase/response regulator); ONH84626.1 (Hypothetical protein); ONH84283.1 (Hybrid sensor histidine kinase/response regulator); ONH84284.1 (Hybrid sensor histidine kinase/response regulator); ONH84214.1 (Histidine kinase); ONH84272.1 (DNA-binding response regulator); ONH84198.1 (PleD family two-component system response regulator); ONH83785.1 (Hypothetical protein); ONH83670.1 (Sensor histidine kinase); copR_2 (DNA-binding response regulator); ONH83611.1 (Hypothetical protein); cph2_2 (Hypothetical protein); ONH83360.1 (Hypothetical protein); ONH83058.1 (DNA-binding response regulator); ONH83066.1 (Two-component sensor histidine kinase); phoP (DNA-binding response regulator); ONH83033.1 (Histidine kinase); ONH82928.1 (Hypothetical protein); ONH82936.1 (DNA-binding response regulator); ONH82806.1 (Hypothetical protein); ONH82781.1 (Hybrid sensor histidine kinase/response regulator); ONH82757.1 (Hypothetical protein); ONH82603.1 (Hypothetical protein); ONH82571.1 (Hypothetical protein); ONH82418.1 (Hypothetical protein); ONH82346.1 (Hypothetical protein); ONH82149.1 (Hybrid sensor histidine kinase/response regulator); APZ41_016440 (Transposase); ONH81944.1 (Hypothetical protein); ONH81635.1 (Hypothetical protein); ONH81592.1 (Hypothetical protein); APZ41_020735 (MarR family transcriptional regulator); ONH81201.1 (Hybrid sensor histidine kinase/response regulator); ONH81131.1 (Two-component sensor histidine kinase)
PAS-associated, C-terminal, and Reverse transcriptase/Diguanylate cyclase domain: ONH85113.1 (Hybrid sensor histidine kinase/response regulator); ONH85001.1 (Hybrid sensor histidine kinase/response regulator); cph2_4 (Two-component system response regulator); ONH84943.1 (Hypothetical protein); ONH84696.1 (Hypothetical protein); ONH84719.1 (Hybrid sensor histidine kinase/response regulator); ONH84626.1 (Hypothetical protein); ONH84283.1 (Hybrid sensor histidine kinase/response regulator); ONH84284.1 (Hybrid sensor histidine kinase/response regulator); ONH84198.1 (PleD family two-component system response regulator); ONH83611.1 (Hypothetical protein); cph2_2 (Hypothetical protein); ONH83360.1 (Hypothetical protein); ONH82806.1 (Hypothetical protein); ONH82781.1 (Hybrid sensor histidine kinase/response regulator); ONH82757.1 (Hypothetical protein); ONH82603.1 (Hypothetical protein); ONH82571.1 (Hypothetical protein); ONH82418.1 (Hypothetical protein); ONH82346.1 (Hypothetical protein); ONH82149.1 (Hybrid sensor histidine kinase/response regulator); APZ41_016440 (Transposase); ONH81635.1 (Hypothetical protein); ONH81592.1 (Hypothetical protein); ONH81201.1 (Hybrid sensor histidine kinase/response regulator)
His Kinase A (phosphoacceptor) domain, and Reverse transcriptase/Diguanylate cyclase domain: ONH85113.1 (Hybrid sensor histidine kinase/response regulator); ONH85001.1 (Hybrid sensor histidine kinase/response regulator); cph2_4 (Two-component system response regulator); ONH84943.1 (Hypothetical protein); ONH84696.1 (Hypothetical protein); ONH84719.1 (Hybrid sensor histidine kinase/response regulator); ONH84283.1 (Hybrid sensor histidine kinase/response regulator); ONH84284.1 (Hybrid sensor histidine kinase/response regulator); cph2_2 (Hypothetical protein); ONH83360.1 (Hypothetical protein); ONH82781.1 (Hybrid sensor histidine kinase/response regulator); ONH82757.1 (Hypothetical protein); ONH82603.1 (Hypothetical protein); ONH82571.1 (Hypothetical protein); ONH82418.1 (Hypothetical protein); ONH82346.1 (Hypothetical protein); ONH82149.1 (Hybrid sensor histidine kinase/response regulator); ONH81635.1 (Hypothetical protein); ONH81592.1 (Hypothetical protein); ONH81201.1 (Hybrid sensor histidine kinase/response regulator)
PAS-associated, C-terminal, and His Kinase A (phosphoacceptor) domain: ONH85113.1 (Hybrid sensor histidine kinase/response regulator); ONH85001.1 (Hybrid sensor histidine kinase/response regulator); cph2_4 (Two-component system response regulator); ONH84943.1 (Hypothetical protein); ONH84696.1 (Hypothetical protein); ONH84719.1 (Hybrid sensor histidine kinase/response regulator); ONH84283.1 (Hybrid sensor histidine kinase/response regulator); ONH84284.1 (Hybrid sensor histidine kinase/response regulator); ONH83360.1 (Hypothetical protein); ONH82781.1 (Hybrid sensor histidine kinase/response regulator); ONH82571.1 (Hypothetical protein); ONH82346.1 (Hypothetical protein); ONH82149.1 (Hybrid sensor histidine kinase/response regulator); ONH81635.1 (Hypothetical protein); ONH81201.1 (Hybrid sensor histidine kinase/response regulator)
ATP-dependent RNA helicase DEAD-box, conserved site, and Maturation of SSU-rRNA: ppiA (Peptidylprolyl isomerase); HrpB (ATP-dependent helicase HrpB); ONH83607.1 (RNA helicase); ONH83420.1 (DNA helicase); deaD (Helicase)
PAS-associated, C-terminal: ONH85113.1 (Hybrid sensor histidine kinase/response regulator); ONH85001.1 (Hybrid sensor histidine kinase/response regulator); cph2_4 (Two-component system response regulator); ONH84696.1 (Hypothetical protein); ONH84719.1 (Hybrid sensor histidine kinase/response regulator); ONH84283.1 (Hybrid sensor histidine kinase/response regulator); ONH82781.1 (Hybrid sensor histidine kinase/response regulator); ONH82571.1 (Hypothetical protein); ONH82149.1 (Hybrid sensor histidine kinase/response regulator); ONH81201.1 (Hybrid sensor histidine kinase/response regulator)
PAS fold-3: ONH84696.1 (Hypothetical protein); ONH84283.1 (Hybrid sensor histidine kinase/response regulator); ONH82781.1 (Hybrid sensor histidine kinase/response regulator); ONH82571.1 (Hypothetical protein); ONH81201.1 (Hybrid sensor histidine kinase/response regulator)
Two-component regulatory system: ONH84214.1 (Histidine kinase); ONH84272.1 (DNA-binding response regulator); ONH83670.1 (Sensor histidine kinase); copR_2 (DNA-binding response regulator); ONH83058.1 (DNA-binding response regulator); ONH83066.1 (Two-component sensor histidine kinase); phoP (DNA-binding response regulator); ONH83033.1 (Histidine kinase); ONH82928.1 (Hypothetical protein); ONH82936.1 (DNA-binding response regulator); APZ41_020735 (MarR family transcriptional regulator); ONH81131.1 (Two-component sensor histidine kinase)
Two-component regulatory system: ONH84214.1 (Histidine kinase); ONH84272.1 (DNA-binding response regulator); phoP (DNA-binding response regulator); ONH83033.1 (Histidine kinase); APZ41_020735 (MarR family transcriptional regulator); ONH81131.1 (Two-component sensor histidine kinase)
GGDEF domain, and EAL domain: ONH85174.1 (Hypothetical protein); ONH84829.1 (Hypothetical protein); cph2_6 (Hypothetical protein); ONH84269.1 (Hypothetical protein); ONH83993.1 (Hypothetical protein); ONH83441.1 (Hypothetical protein); ONH83210.1 (Hypothetical protein); cph2_8 (Hypothetical protein); ONH82730.1 (Hypothetical protein); dosP_2 (Hypothetical protein)
Cell adhesion, and Phosphatidylserine decarboxylase activity: ONH85174.1 (Hypothetical protein); ONH84829.1 (Hypothetical protein); cph2_6 (Hypothetical protein); ONH83210.1 (Hypothetical protein); cph2_8 (Hypothetical protein)
Horizontal gene transfer, and Subunit ChlI of Mg-chelatase: ONH84163.1 (AAA family ATPase); ONH84165.1 (Endonuclease); smf (DNA protecting protein DprA); ONH82663.1 (Hypothetical protein); ONH82363.1 (Phosphoribosyltransferase)
Mixed, incl. D-amino acid metabolic process, and Sigma-54 interaction domain, ATP-binding site 2: ONH84920.1 (Asparaginase); lrp_3 (Transcriptional regulator); Alr (Alanine racemase); soxB_1 (D-amino acid dehydrogenase small subunit); ntrC (Two-component sensor histidine kinase); walK_2 (Two-component sensor histidine kinase); ONH83765.1 (Sigma-54-dependent Fis family transcriptional regulator); dat (Catalyzes the transamination of D-amino acids and their alpha-keto aci); hfq (RNA chaperone Hfq); hflX (GTPase HflX); ONH83770.1 (Inositol monophosphatase); ONH81546.1 (Hypothetical protein)
